A KEGG organism pathway
Organism: Candidatus Planktophila lacus (Prokaryotes > Bacteria > Actinomycetota > Planktophila)
Genes are placed on KEGG's reference pathway by orthology. The organism may not use every step.

Reaction sequence 1
1) D-Fructose 6-phosphate => D-Glucosamine 6-phosphate. L-Glutamine + D-Fructose 6-phosphate <=> L-Glutamate + D-Glucosamine 6-phosphate (R00768, EC 2.6.1.16). Catalysed by glutamine---fructose-6-phosphate transaminase (isomerizing): A1s21148_05865.
2) D-Glucosamine 6-phosphate <=> alpha-D-Glucosamine 1-phosphate. alpha-D-Glucosamine 1-phosphate <=> D-Glucosamine 6-phosphate (R02060, EC 5.4.2.10). Catalysed by phosphoglucosamine mutase: A1s21148_05870.
3) alpha-D-Glucosamine 1-phosphate => N-Acetyl-alpha-D-glucosamine 1-phosphate. Acetyl-CoA + alpha-D-Glucosamine 1-phosphate <=> CoA + N-Acetyl-alpha-D-glucosamine 1-phosphate (R05332, EC 2.3.1.157). Catalysed by bifunctional UDP-N-acetylglucosamine pyrophosphorylase / glucosamine-1-phosphate N-acetyltransferase: A1s21148_00790.
4) N-Acetyl-alpha-D-glucosamine 1-phosphate => UDP-N-acetyl-alpha-D-glucosamine. UTP + N-Acetyl-alpha-D-glucosamine 1-phosphate <=> Diphosphate + UDP-N-acetyl-alpha-D-glucosamine (R00416, EC 2.7.7.23). Catalysed by bifunctional UDP-N-acetylglucosamine pyrophosphorylase / glucosamine-1-phosphate N-acetyltransferase: A1s21148_00790.
5) UDP-N-acetyl-alpha-D-glucosamine => UDP-N-acetyl-3-(1-carboxyvinyl)-D-glucosamine. Phosphoenolpyruvate + UDP-N-acetyl-alpha-D-glucosamine <=> UDP-N-acetyl-3-(1-carboxyvinyl)-D-glucosamine + Orthophosphate (R00660, EC 2.5.1.7). Catalysed by UDP-N-acetylglucosamine 1-carboxyvinyltransferase: A1s21148_01490.
6) UDP-N-acetyl-3-(1-carboxyvinyl)-D-glucosamine => UDP-N-acetylmuramate. UDP-N-acetylmuramate + NAD+ <=> UDP-N-acetyl-3-(1-carboxyvinyl)-D-glucosamine + NADH + H+ (R03191, EC 1.3.1.98). Catalysed by UDP-N-acetylmuramate dehydrogenase: A1s21148_06185. Alternatively: UDP-N-acetylmuramate + NADP+ <=> UDP-N-acetyl-3-(1-carboxyvinyl)-D-glucosamine + NADPH + H+ (R03192, EC 1.3.1.98). Catalysed by UDP-N-acetylmuramate dehydrogenase: A1s21148_06185.

Reaction sequence 2
1) D-Fructose 6-phosphate <=> D-Mannose 6-phosphate. D-Mannose 6-phosphate <=> D-Fructose 6-phosphate (R00772, EC 5.3.1.8). Catalysed by mannose-6-phosphate isomerase: A1s21148_03970, A1s21148_07040.
2) D-Mannose 6-phosphate <=> D-Mannose 1-phosphate (R01818, EC 5.4.2.8). Catalysed by phosphomannomutase: A1s21148_05615, A1s21148_05385.
3) D-Mannose 1-phosphate <=> GDP-mannose. GTP + D-Mannose 1-phosphate <=> Diphosphate + GDP-mannose (R00885, EC 2.7.7.13). Catalysed by mannose-1-phosphate guanylyltransferase: A1s21148_05410.

Reaction sequence 3
1) alpha-D-Galactose => alpha-D-Galactose 1-phosphate. ATP + alpha-D-Galactose <=> ADP + alpha-D-Galactose 1-phosphate (R01092, EC 2.7.1.6). Catalysed by galactokinase: A1s21148_01940.
2) alpha-D-Galactose 1-phosphate <=> UDP-alpha-D-galactose. UDP-glucose + alpha-D-Galactose 1-phosphate <=> D-Glucose 1-phosphate + UDP-alpha-D-galactose (R00955, EC 2.7.7.12). Catalysed by UDPglucose--hexose-1-phosphate uridylyltransferase: A1s21148_01945.

Reaction sequence 4
1) UDP-glucose => UDP-glucuronate. UDP-glucose + H2O + 2 NAD+ <=> UDP-glucuronate + 2 NADH + 2 H+ (R00286, EC 1.1.1.22). Catalysed by UDPglucose 6-dehydrogenase: A1s21148_05575.
2) UDP-glucuronate <=> UDP-D-galacturonate (R01385, EC 5.1.3.6). Catalysed by UDP-glucuronate 4-epimerase: A1s21148_00380.

Further reactions
  alpha-D-Glucose => alpha-D-Glucose 6-phosphate. ATP + alpha-D-Glucose <=> ADP + alpha-D-Glucose 6-phosphate (R01786, EC 2.7.1.2). Catalysed by glucokinase: A1s21148_07120, A1s21148_04225.
  alpha-D-Glucose => alpha-D-Glucose 6-phosphate. Polyphosphate + alpha-D-Glucose <=> Polyphosphate + alpha-D-Glucose 6-phosphate (R02189, EC 2.7.1.63). Catalysed by polyphosphate glucokinase: A1s21148_07050.
  UDP-glucuronate => UDP-D-xylose. UDP-glucuronate <=> UDP-D-xylose + CO2 (R01384, EC 4.1.1.35). Catalysed by UDP-glucuronate decarboxylase: A1s21148_00370.
  UDP-glucose <=> UDP-alpha-D-galactose (R00291, EC 5.1.3.2). Catalysed by UDP-glucose 4-epimerase: A1s21148_00150, A1s21148_00300, A1s21148_00440, A1s21148_00310.
  D-Glucosamine 6-phosphate => D-Fructose 6-phosphate. D-Glucosamine 6-phosphate + H2O <=> D-Fructose 6-phosphate + Ammonia (R00765, EC 3.5.99.6). Catalysed by glucosamine-6-phosphate deaminase: A1s21148_07115.
  D-Glucose 1-phosphate <=> ADP-glucose. ATP + D-Glucose 1-phosphate <=> Diphosphate + ADP-glucose (R00948, EC 2.7.7.27). Catalysed by glucose-1-phosphate adenylyltransferase: A1s21148_02765.
  GDP-L-fucose <=> GDP-4-dehydro-6-deoxy-D-mannose. GDP-L-fucose + NADP+ <=> GDP-4-dehydro-6-deoxy-D-mannose + NADPH + H+ (R05692, EC 1.1.1.271). Catalysed by GDP-L-fucose synthase: A1s21148_06900.
  D-Fructose => D-Fructose 6-phosphate. ATP + D-Fructose <=> ADP + D-Fructose 6-phosphate (R00760, EC 2.7.1.4). Catalysed by fructokinase: A1s21148_00455, A1s21148_02660.

Other genes on the map
  A1s21148_00430: UDP-N-acetyl-D-glucosamine dehydrogenase [K13015; EC 1.1.1.136]
  A1s21148_00255: N-acylneuraminate cytidylyltransferase [K18431; EC 2.7.7.82]
  A1s21148_06895: GDPmannose 4,6-dehydratase [K01711; EC 4.2.1.47]

The pathway described above: Amino sugar and nucleotide sugar metabolism - Candidatus Planktophila lacus
KEGG pathway plan00520
Class: Metabolism > Glycan biosynthesis and metabolism

Modules complete in this genome
  UDP-Gal biosynthesis, Gal => UDP-Gal (M00554)
  UDP-GlcNAc biosynthesis, prokaryotes, Fru-6P => UDP-GlcNAc (M00909)
  UDP-MurNAc biosynthesis, Fru-6P => UDP-MurNAc (M00995)
  UDP-GlcA/GalA biosynthesis, UDP-Glc => UDP-GlcA => UDP-GalA (M00999)
  GDP-Man biosynthesis, Fru-6P => GDP-Man (M01000)
